Trehalose biosynthesis I

Organism: Arabidopsis halleri
Source: Plant Reactome R-AHA-1119516; GO: trehalose biosynthetic process (GO:0005992)

Inferred computationally, by protein orthology, from the curated rice pathway; names of forms and residue numbers follow that pathway's proteins.

Part of: Carbohydrate metabolism

Steps in order:

1. alpha,alpha-trehalose-phosphate synthase (UDP-forming)
Equation: G6P + UDP-Glc => UDP + αα-T6P + H+
Location: cytosol
Enzyme or catalyst: alpha,alpha-trehalose-phosphate synthase (UDP-forming), alpha,alpha-trehalose-phosphate synthase (UDP-forming) activity (EC 2.4.1.15)
Where:
  G6P = alpha-D-glucose 6-phosphate(2-)
  UDP-Glc = UDP-alpha-D-glucose(2-)
  αα-T6P = alpha,alpha-trehalose 6-phosphate
  alpha,alpha-trehalose-phosphate synthase (UDP-forming) = any of g14795, g01418, Homologues of trehalose-6-phosphate synthase (LOC_OS09G20990.1), g22036
  Homologues of trehalose-6-phosphate synthase (LOC_OS09G20990.1) = any of g03766, g28819, g13617
Followed by: step 2

2. Trehalose-phosphatase
Equation: αα-T6P + H2O => alpha,alpha'-trehalose + Pi
Location: cytosol
Enzyme or catalyst: g08394, trehalose-phosphatase activity (EC 3.1.3.12)

Members (7): g01418, g03766, g08394, g13617, g14795, g22036, g28819